3-chlorocatechol degradation in Acidovorax delafieldii 2AN

Class: Aromatic compound metabolism. Proteins placed by automatic annotation (unreviewed entries).

Other members. Genes: AcdelDRAFT_4139 (C5TB59)
